One subsystem of Gut microbiome atlas model msp_0049, a genome-scale metabolic model of unclassified Lachnoclostridium (metagenomic species pangenome msp_0049): 10 reactions.
The model file names no subsystems; reactions are grouped by the subsystem or pathway that their identifiers have in BiGG, VMH, KEGG or MetaCyc, so a group may be only a fragment of its pathway.

1. glutathione:NADP+ oxidoreductase, EC 1.6.4.2, 1.8.1.7
   NADPH + H+ + Oxidized glutathione -> NADP + 2 GSH  (cytosol)

2. glutathione hydralase (periplasmic), EC 2.3.2.2, 3.4.11.4
   H2O + GSH <-> L-Glutamate + Cys-Gly  (cytosol)

3. L-Glutamate:L-cysteine gamma-ligase (ADP-forming), EC 6.3.2.2
   ATP + L-Glutamate + L-Cysteine -> ADP + Phosphate + H+ + gamma-Glutamylcysteine  (cytosol)

4. (5-L-Glutamyl)-L-amino-acid 5-glutamyltransferase (cyclizing), EC 2.3.2.4
   gamma-Glutamylcysteine -> L-Cysteine + 5-Oxoproline  (cytosol)

5. membrane alanyl aminopeptidase, EC 3.4.11.2, 3.4.11.1, 3.4.11.23, 3.4.13.3
   H2O + Cys-Gly <-> Glycine + L-Cysteine  (cytosol)

6. 5-Oxoproline amidohydrolase (ATP-hydrolysing), EC 3.5.2.9
   2 H2O + ATP + 5-Oxoproline -> ADP + Phosphate + L-Glutamate + H+  (cytosol)

7. Isocitrate:NADP+ oxidoreductase (decarboxylating), EC 1.1.1.42
   NADP + Isocitrate -> NADPH + CO2 + 2-Oxoglutarate  (cytosol)

8. (5-L-Glutamyl)-L-amino-acid 5-glutamyltransferase (cyclizing), EC 2.3.2.4
   (5-L-Glutamyl)-L-amino acid -> 5-Oxoproline + L-Amino acid  (cytosol)

9. 2'-deoxyribonucleoside-diphosphate:tryparedoxin-disulfide, EC 1.17.4.1
   H2O + 2'-Deoxyribonucleoside diphosphate + Tryparedoxin disulfide -> 2 H+ + Ribonucleoside diphosphate + Tryparedoxin  (cytosol)

10. 2'-deoxyribonucleoside-diphosphate:trypanothione-disulfide, EC 1.17.4.1
   TSH + Ribonucleoside diphosphate -> H2O + TSST + 2'-Deoxyribonucleoside diphosphate  (cytosol)

Subsystem: Glutathione metabolism